Glycerophospholipid metabolism in Jannaschia seohaensis

Class: Membrane lipid metabolism. Proteins placed by automatic annotation (unreviewed entries).

Member: glycerol-3-phosphate dehydrogenase [NAD(P)(+)] (EC 1.1.1.94); glycerol-3-phosphate dehydrogenase (NAD(+)) (EC 1.1.1.8). Genes: gpsA (BCF38_102585, A0A2Y9BY19), gpsA (BCF38_101304, A0A2Y9C3P4)
  sn-glycerol 3-phosphate + NAD(+) = dihydroxyacetone phosphate + NADH + H(+) [RHEA:11092]
  sn-glycerol 3-phosphate + NADP(+) = dihydroxyacetone phosphate + NADPH + H(+) [RHEA:11096]
